Pathway: Drug metabolism - other enzymes - Bifidobacterium canis SY61
KEGG pathway bfca00983
Organism: Bifidobacterium canis SY61
Derived from the reference map by orthology, which does not show that the pathway is active here.
Only part of this genome's gene assignments is listed here.
Class: Metabolism > Xenobiotics biodegradation and metabolism

Reactions
  6-Methylmercaptopurine => 6-Methylthiopurine 5'-monophosphate ribonucleotide. 6-Methylmercaptopurine + 5-Phospho-alpha-D-ribose 1-diphosphate <=> 6-Methylthiopurine 5'-monophosphate ribonucleotide + Diphosphate (R08238, EC 2.4.2.8). Catalysed by hypoxanthine phosphoribosyltransferase: hpt (BCSY61_03870).
  Mercaptopurine (INN) => 6-Thioinosine-5'-monophosphate. 6-Mercaptopurine + 5-Phospho-alpha-D-ribose 1-diphosphate <=> 6-Thioinosine-5'-monophosphate + Diphosphate (R08237, EC 2.4.2.8). Catalysed by hypoxanthine phosphoribosyltransferase: hpt.
  6-Thioxanthine 5'-monophosphate => 6-Thioguanosine monophosphate. 6-Thioxanthine 5'-monophosphate + ATP + L-Glutamine + H2O <=> 6-Thioguanosine monophosphate + AMP + Diphosphate + L-Glutamate (R08244, EC 6.3.5.2). Catalysed by GMP synthase (glutamine-hydrolysing): guaA (BCSY61_16370).
  Tioguanine (INN) => 6-Thioguanosine monophosphate. Thioguanine + 5-Phospho-alpha-D-ribose 1-diphosphate <=> 6-Thioguanosine monophosphate + Diphosphate (R08245, EC 2.4.2.8). Catalysed by hypoxanthine phosphoribosyltransferase: hpt.
